ecModel_batch_improved (Yeast-Species-GEMs, ec_Kluyveromyces_lactis_GEM): Porphyrin and chlorophyll metabolism
Organism: Kluyveromyces lactis
14 reactions and 13 genes.

reaction | equation | compartment | EC | gene rule | PMID
glutamyl-tRNA synthetase | ATP + L-glutamate + tRNA(Glu) -> AMP + diphosphate + Glu-tRNA(Glu) | cytoplasm | 6.1.1.17 | Q6CYG1_KLULA | -
glutamyl-tRNA synthetase | ATP + L-glutamate + tRNA(Glu) -> AMP + diphosphate + Glu-tRNA(Glu) | mitochondrion | 6.1.1.17 | Q6CKU8_KLULA | -
5-aminolevulinate synthase (No1) | H+ [mitochondrion] + L-glycine [mitochondrion] + succinyl-CoA [mitochondrion] + 0.00042215 prot_P78698 [cytoplasm] -> 5-aminolevulinate [mitochondrion] + CO2 [mitochondrion] + CoA [mitochondrion] | several | - | HEM1 | -
porphobilinogen synthase (No1) | 2 5-aminolevulinate + 1.7253e-05 prot_Q6CKN7 -> H+ + 2 H2O + porphobilinogen | cytoplasm | - | Q6CKN7_KLULA | -
hydroxymethylbilane synthase (No1) | H2O + 4 porphobilinogen + 0.0044444 prot_Q6CT60 -> 4 ammonium + preuroporphyrinogen | cytoplasm | - | HEM3 | -
uroporphyrinogen-III synthase | preuroporphyrinogen -> H2O + uroporphyrinogen III | cytoplasm | 4.2.1.75 | Q6CU72_KLULA | -
uroporphyrinogen methyltransferase | 2 S-adenosyl-L-methionine + uroporphyrinogen III -> H+ + precorrin-2 + 2 S-adenosyl-L-homocysteine | cytoplasm | 2.1.1.107 | Q6CJT1_KLULA | -
sirohydrochlorin dehydrogenase | NAD + precorrin-2 -> H+ + NADH + sirohydrochlorin | cytoplasm | 1.3.1.76, 4.99.1.4 | Q6CUE3_KLULA | -
sirohydrochlorin ferrochetalase | iron(2+) + sirohydrochlorin -> 3 H+ + siroheme | cytoplasm | 1.3.1.76, 4.99.1.4 | Q6CUE3_KLULA | -
uroporphyrinogen decarboxylase (uroporphyrinogen III) (No1) | 4 H+ + uroporphyrinogen III + 0.00087627 prot_Q6CKC5 -> 4 CO2 + coproporphyrinogen III | cytoplasm | - | Q6CKC5_KLULA | -
coproporphyrinogen oxidase (O2 required) | coproporphyrinogen III + 2 H+ + oxygen -> 2 CO2 + 2 H2O + protoporphyrinogen | cytoplasm | 1.3.3.3 | F2Z683_KLULA | -
protoporphyrinogen oxidase (No1) | 3 oxygen [mitochondrion] + 2 protoporphyrinogen [mitochondrion] + 4.6296e-05 prot_Q6CVJ2 [cytoplasm] -> 6 H2O [mitochondrion] + 2 protoporphyrin [mitochondrion] | several | - | Q6CVJ2_KLULA | -
ferrochelatase (No1) | iron(2+) [mitochondrion] + protoporphyrin [mitochondrion] + 0.00092593 prot_Q6CJA5 [cytoplasm] -> ferroheme b [mitochondrion] + 2 H+ [mitochondrion] | several | - | Q6CJA5_KLULA | -
Heme O synthase (No1) | farnesyl diphosphate [mitochondrion] + ferroheme b [mitochondrion] + H2O [mitochondrion] + 8.4175e-05 prot_Q6CTW6 [cytoplasm] -> diphosphate [mitochondrion] + heme o [mitochondrion] | several | - | COX10 | -